Organism: Streptococcus pantholopis. Proteins placed by automatic annotation (unreviewed entries).

Sub-pathway: UMP from uracil
Step 1 of 1: uracil phosphoribosyltransferase (EC 2.4.2.9). Genes: upp (A0O21_01715, A0A172Q605)
  UMP + diphosphate = 5-phospho-alpha-D-ribose 1-diphosphate + uracil [RHEA:13017]

Sub-pathway: UMP from uridine
Step 1 of 1: uridine/cytidine kinase (EC 2.7.1.48). Genes: udk (A0O21_06230, A0A172Q863)
  uridine + ATP = UMP + ADP + H(+) [RHEA:16825]
  cytidine + ATP = CMP + ADP + H(+) [RHEA:24674]

Pathway: UMP biosynthesis via salvage pathway (pyrimidine metabolism) in Streptococcus pantholopis.
